Amino Acid Metabolism in Pontibacillus yanchengensis Y32
Subsystem of EMBL GEMs Pontibacillus yanchengensis Y32, a genome-scale metabolic model of Pontibacillus yanchengensis Y32. It holds 3 reactions and 2 genes.
The model file names no subsystems; reactions are grouped by the subsystem or pathway that their identifiers have in BiGG, VMH, KEGG or MetaCyc, so a group may be only a fragment of its pathway.

- L-Alanine + H2O + Nicotinamide adenine dinucleotide => H+ + Nicotinamide adenine dinucleotide - reduced + Ammonium + Pyruvate in the cytosol. L-alanine dehydrogenase (EC 1.4.1.1), encoded by WP_036817131.1.
- Glyceraldehyde 3-phosphate + L-Glutamine + Alpha-D-Ribose 5-phosphate => L-Glutamate + H+ + 3 H2O + Phosphate + Pyridoxal 5'-phosphate in the cytosol. Pyridoxal-5-phosphate synthase, no gene assigned.
- N2-Acetyl-L-ornithine + L-Glutamate <=> N-Acetyl-L-glutamate + Ornithine in the cytosol. Ornithine transacetylase (EC 2.3.1.35), encoded by WP_036820553.1.